MapMan bin: Chromatin organisation > post-translational histone modification > PRC1 bifunctional histone ubiquitination and methylation reader complex > associated factors > methylation reader (SHL/EBS)
Species: Aquilegia oxysepala
Database: MapMan bin assignment (PLAZA 5.0)
Identifier: 12.3.6.2.1
Parent bin: Chromatin organisation > post-translational histone modification > PRC1 bifunctional histone ubiquitination and methylation reader complex > associated factors

Genes assigned to this bin (4):
Aqoxy1G02963 Aqoxy1G03479 Aqoxy6G01228 Aqoxy6G01335
